Organism: Oropetium thomaeum
Source: MapMan bin assignment (PLAZA 5.0)

Genes assigned to this bin (1):
- Ot_Chr1_g22059

MapMan bin: Cellular respiration > oxidative phosphorylation > NADH dehydrogenase complex > non-core modules > beta subcomplex > component NDUFB8
Identifier: 2.4.1.4.2.6
Parent bin: Cellular respiration > oxidative phosphorylation > NADH dehydrogenase complex > non-core modules > beta subcomplex
